# Cell cycle organisation > mitosis and meiosis > sister chromatid separation > spindle assembly checkpoint machinery > checkpoint protein (RAD17)

Organism: Malus domestica
Source: MapMan bin assignment (PLAZA 5.0)

Genes assigned to this bin (1):
- MD15G1351000

Identifier: 13.3.4.5.8
Parent bin: Cell cycle organisation > mitosis and meiosis > sister chromatid separation > spindle assembly checkpoint machinery
